MapMan bin: RNA processing > RNA modification > tRNA-derived fragment biogenesis
Species: Beta vulgaris
Database: MapMan bin assignment (PLAZA 5.0)
Identifier: 16.5.11
Parent bin: RNA processing > RNA modification
Child terms with annotated genes: RNA processing > RNA modification > tRNA-derived fragment biogenesis > T2-type RNase (RNS) (10)

RNA processing > RNA modification > tRNA-derived fragment biogenesis > T2-type RNase (RNS) (10):
EL10Ac2g02457 EL10Ac2g02459 EL10Ac5g10576 EL10Ac5g11311 EL10Ac6g13210 EL10Ac6g13211 EL10Ac6g13212 EL10Ac6g13213 EL10Ac6g13214 EL10Ac6g13215
